EMBL GEMs Pseudomonas aestusnigri VGXO14: Phosphate and sulfur
Organism: Pseudomonas aestusnigri VGXO14
8 reactions and 1 gene.
The model file names no subsystems; reactions are grouped by the subsystem or pathway that their identifiers have in BiGG, VMH, KEGG or MetaCyc, so a group may be only a fragment of its pathway.

reaction | equation | compartment | EC | gene rule | PMID
FDMO1: FMN dependent monooxygenase  ethanesulfonate | O2 + Ethanesulfonate + Flavin mononucleotide reduced -> Acetaldehyde + FMN + H+ + H2O + Sulfite | cytosol | - | WP_088276448.1 | -
SULR_1: Sulfite reductase  NADPH2 | 4 H+ + 3 NADPH + Sulfite -> 3 H2O + Hydrogen sulfide + 3 NADP+ | cytosol | 1.8.1.2 | - | -
FDMO_1: FmnRD dependent monooxygenase  methanesulfonate | Methanesulfonate + O2 + Flavin mononucleotide reduced -> Formaldehyde + FMN + H+ + H2O + Sulfite | cytosol | - | WP_088276448.1 | -
FDMO2_1: FMN dependent monooxygenase  butanesulfonate | O2 + Butanesulfonate + Flavin mononucleotide reduced -> Butanal + FMN + H+ + H2O + Sulfite | cytosol | - | WP_088276448.1 | -
FDMO3_1: FMN dependent monooxygenase  hexanesulfonate | O2 + Flavin mononucleotide reduced + Hexanesulfonate -> FMN + H+ + H2O + Sulfite + Hexanal | cytosol | - | WP_088276448.1 | -
FDMO4_1: FMN dependent monooxygenase  taurine | O2 + Taurine + Flavin mononucleotide reduced -> FMN + H+ + H2O + Sulfite + Aminoacetaldehyde | cytosol | - | WP_088276448.1 | -
FDMO5_1: FMN dependent monooxygenase  sulfoacetate | O2 + Flavin mononucleotide reduced + Sulfoacetate -> FMN + Glyoxylate + H+ + H2O + Sulfite | cytosol | - | WP_088276448.1 | -
FDMO6_1: FMN dependent monooxygenase  isethionate | O2 + Flavin mononucleotide reduced + Isethionate -> FMN + Glycolaldehyde + H+ + H2O + Sulfite | cytosol | - | WP_088276448.1 | -